Sulfur relay system - Azospirillum humicireducens
KEGG pathway ahu04122
Organism: Azospirillum humicireducens (Prokaryotes > Bacteria > Alphaproteobacteria > Azospirillum)
Genes are placed on KEGG's reference pathway by orthology. The organism may not use every step.
Class: Genetic Information Processing > Folding, sorting and degradation

## Interactions and regulation (reference wiring, genes placed by orthology)
Key: -> activation, -| inhibition, => induced expression, =| repressed expression, --- binding, -+- dissociation, ..> indirect effect, -/- lost interaction, ... state change.
nifS group (nifS, A6A40_08145 [iscS], A6A40_09080 [iscS], A6A40_28045 [iscS]) -> sseA/A6A40_21780 [TST]
nifS group -> A6A40_24705 [tusA]/A6A40_29590 [tusA]
moaD/A6A40_09170 [moaD]/A6A40_15430 [moaD] --- A6A40_10575 [moeB]/A6A40_09165 [moeZR]
moaD/A6A40_09170 [moaD]/A6A40_15430 [moaD] -> A6A40_05395 [MOCS2B]
nifS group -> A6A40_10575 [moeB]/A6A40_09165 [moeZR]

## Genes
nifS (A6A40_02230): cysteine desulfurase NifS [K04487; EC 2.8.1.7]
A6A40_08145: cysteine desulfurase [K04487; EC 2.8.1.7]
A6A40_09080: aminotransferase class V-fold PLP-dependent enzyme [K04487; EC 2.8.1.7]
A6A40_28045: cysteine desulfurase [K04487; EC 2.8.1.7]
sseA (A6A40_06710): 3-mercaptopyruvate sulfurtransferase [K01011; EC 2.8.1.1, 2.8.1.2]
A6A40_21780: sulfurtransferase [K01011; EC 2.8.1.1, 2.8.1.2]
A6A40_24705: sulfurtransferase TusA family protein [K04085; EC 2.8.1.-]
A6A40_29590: sulfurtransferase TusA family protein [K04085; EC 2.8.1.-]
A6A40_08160: tRNA 2-thiouridine(34) synthase MnmA [K00566; EC 2.8.1.13]
A6A40_05395: molybdopterin synthase catalytic subunit MoaE [K03635; EC 2.8.1.12]
A6A40_02645: GTP 3',8-cyclase MoaA [K03639; EC 4.1.99.22]
moaD (A6A40_05400): molybdopterin converting factor subunit 1 [K03636]
A6A40_09170: MoaD/ThiS family protein [K03636]
A6A40_15430: molybdopterin synthase sulfur carrier subunit [K03636]
A6A40_10575: adenylyltransferase [K21029; EC 2.7.7.80]
A6A40_09165: molybdopterin-synthase adenylyltransferase MoeB [K21147; EC 2.7.7.80, 2.7.7.-, 2.8.1.11, 2.8.1.-]
moaC (A6A40_04635): cyclic pyranopterin monophosphate synthase MoaC [K03637; EC 4.6.1.17]
A6A40_29150: molybdopterin adenylyltransferase [K03831; EC 2.7.7.75]
moaB (A6A40_13725): molybdenum cofactor biosynthesis protein B [K03638; EC 2.7.7.75]
thiS (A6A40_01270): thiamine biosynthesis protein ThiS [K03154]
